L-tryptophan biosynthesis in Cnuella takakiae

Class: Amino-acid biosynthesis. Proteins placed by automatic annotation (unreviewed entries).

Sub-pathway: L-tryptophan from chorismate
Step 2 of 5: anthranilate phosphoribosyltransferase (EC 2.4.2.18). Genes: trpD (SAMN05444008_104210, A0A1M4YA58)
  N-(5-phospho-beta-D-ribosyl)anthranilate + diphosphate = 5-phospho-alpha-D-ribose 1-diphosphate + anthranilate [RHEA:11768]
Step 3 of 5: phosphoribosylanthranilate isomerase (EC 5.3.1.24). Genes: trpF (SAMN05444008_104208, A0A1M4YA73)
  N-(5-phospho-beta-D-ribosyl)anthranilate = 1-(2-carboxyphenylamino)-1-deoxy-D-ribulose 5-phosphate [RHEA:21540]
Step 4 of 5: indole-3-glycerol-phosphate synthase (EC 4.1.1.48). Genes: SAMN05444008_104209 (A0A1M4Y9X5)
  1-(2-carboxyphenylamino)-1-deoxy-D-ribulose 5-phosphate + H(+) = (1S,2R)-1-C-(indol-3-yl)glycerol 3-phosphate + CO2 + H2O [RHEA:23476]
Step 5 of 5: tryptophan synthase (EC 4.2.1.20). Genes: trpA (SAMN05444008_104206, A0A1M4Y9M1), trpB (SAMN05444008_104207, A0A1M4Y9W1)
  (1S,2R)-1-C-(indol-3-yl)glycerol 3-phosphate + L-serine = D-glyceraldehyde 3-phosphate + L-tryptophan + H2O [RHEA:10532]
